Organism: Chenopodium quinoa
Source: MapMan bin assignment (MapMan store resource 546)

Genes assigned to this bin (2):
- aur62016494-ra
- aur62011671-ra

MapMan bin: RNA processing > RNA modification > snRNA maturation > DSP snRNA processing complex > nuclease component CPSF73-I
Identifier: 16.2.3.1.5
Parent bin: RNA processing > RNA modification > snRNA maturation > DSP snRNA processing complex
